FMN biosynthesis in Shewanella maritima

Class: Cofactor biosynthesis. Proteins placed by automatic annotation (unreviewed entries).

Sub-pathway: FMN from riboflavin (ATP route)
Step 1 of 1: riboflavin kinase (EC 2.7.1.26); FAD synthase (EC 2.7.7.2). Genes: EXU30_15645 (A0A411PK68)
  riboflavin + ATP = FMN + ADP + H(+) [RHEA:14357]
  FMN + ATP + H(+) = FAD + diphosphate [RHEA:17237]
